MAPK signaling pathway - yeast - Verticillium dahliae
KEGG pathway vda04011
Organism: Verticillium dahliae (Eukaryotes > Fungi > Ascomycetes > Sordariomycetes)
Projected from a reference pathway through KEGG orthologs, so not all of it need apply to this organism.
Class: Environmental Information Processing > Signal transduction

## Interactions and regulation (reference wiring, genes placed by orthology)
  VDAG_02370 [CSNK1] group (VDAG_02370 [CSNK1], VDAG_04922 [CSNK1], VDAG_05269 [CSNK1], VDAG_08537 [CSNK1]) inhibits VDAG_05622 [STE2] and VDAG_06338 [STE3] by phosphorylation.
  VDAG_00073 [NEDD4] inhibits VDAG_05622 [STE2] and VDAG_06338 [STE3] by ubiquitination.
  VDAG_00448 [RGA1_2] inhibits VDAG_06361 [CDC42].
  VDAG_06361 [CDC42] activates VDAG_05856 [CLA4] and VDAG_08379 [BNI1].
  VDAG_09893 [BEM1] binds VDAG_06361 [CDC42], VDAG_05856 [CLA4] and VDAG_03774 [CDC24].
  VDAG_03774 [CDC24] activates VDAG_06361 [CDC42].
  VDAG_09594 [STE50] binds VDAG_05822 [STE11].
  VDAG_05822 [STE11] activates VDAG_08626 [STE7] by phosphorylation.
  VDAG_08626 [STE7] activates VDAG_09461 [ERK] by phosphorylation.
  VDAG_09461 [ERK] activates VDAG_08379 [BNI1] and VDAG_06555 [STE12] by phosphorylation.
  VDAG_06555 [STE12] binds VDAG_01770 [MCM1].
  VDAG_07154 [PTP2_3] inhibits VDAG_09461 [ERK] by dephosphorylation.
  VDAG_06497 [MSG5] inhibits VDAG_09461 [ERK] by dephosphorylation.
  VDAG_09689 [GNB1] activates VDAG_05856 [CLA4].
  VDAG_00616 [WSC]/VDAG_04007 [WSC] activates VDAG_01880 [ROM1_2].
  VDAG_01880 [ROM1_2] activates VDAG_06919 [RHOA].
  VDAG_06919 [RHOA] activates VDAG_08379 [BNI1].
  VDAG_05741 [SAC7] inhibits VDAG_06919 [RHOA].
  VDAG_06361 [CDC42] activates VDAG_05856 [CLA4].
  VDAG_06361 [CDC42] binds VDAG_09594 [STE50].
  VDAG_05856 [CLA4] activates VDAG_05822 [STE11] by phosphorylation.
  VDAG_09594 [STE50] activates VDAG_05822 [STE11].

## Genes
  VDAG_05622: pheromone receptor [K11213]
  VDAG_06338: hypothetical protein [K04627]
  VDAG_02370: casein kinase I [K02218; EC 2.7.11.1]
  VDAG_04922: casein kinase I [K02218; EC 2.7.11.1]
  VDAG_05269: casein kinase I isoform alpha [K02218; EC 2.7.11.1]
  VDAG_08537: casein kinase I [K02218; EC 2.7.11.1]
  VDAG_00073: E3 ubiquitin-protein ligase pub1 [K10591; EC 2.3.2.26]
  VDAG_09689: guanine nucleotide-binding protein subunit beta [K04536]
  VDAG_00683: developmental regulator flbA [K19838]
  VDAG_03774: rho guanine nucleotide exchange factor scd1 [K11236]
  VDAG_06361: cell division control protein [K04393]
  VDAG_00448: rho-type GTPase-activating protein [K19839]
  VDAG_09893: scd2/ral3 [K11237]
  VDAG_05856: serine/threonine-protein kinase CLA4 [K19833; EC 2.7.11.1]
  VDAG_08379: cytokinesis protein sepA [K11238]
  VDAG_05822: protein kinase byr2 [K11228; EC 2.7.11.25]
  VDAG_09594: Ste50p [K19841]
  VDAG_08626: dual specificity protein kinase FUZ7 [K11226; EC 2.7.12.2]
  VDAG_09461: mitogen-activated protein kinase [K04371; EC 2.7.11.24]
  VDAG_07154: tyrosine-protein phosphatase non-receptor [K19806; EC 3.1.3.48]
  VDAG_06497: tyrosine-protein phosphatase pmp1 [K11240; EC 3.1.3.48]
  VDAG_06555: transcription factor steA [K11215]
  VDAG_01770: MADS box protein [K12412]
  VDAG_05493: cell division control protein [K04563; EC 2.7.11.22]
  VDAG_00616: hypothetical protein [K11244]
  VDAG_04007: hypothetical protein [K11244]
  VDAG_01880: Rho1 guanine nucleotide exchange factor 1 [K19842]
  VDAG_08800: phosphatidylinositol 4-kinase STT4 [K00888; EC 2.7.1.67]
  VDAG_09935: phosphatidylinositol-4-phosphate 5-kinase its3 [K00889; EC 2.7.1.68]
  VDAG_06919: GTP-binding protein rho1 [K04513]
  VDAG_05741: rho-GTPase-activating protein [K19845]
  VDAG_09909: calcium-independent protein kinase
